# Steroid biosynthesis - Aptenodytes forsteri (emperor penguin)
KEGG pathway afor00100
Organism: Aptenodytes forsteri (emperor penguin) (Eukaryotes > Animals > Birds > other Neoaves)
Projected from a reference pathway through KEGG orthologs, so not all of it need apply to this organism.
Only part of this genome's gene assignments is listed here.
Class: Metabolism > Lipid metabolism

Cholesterol biosynthesis, FPP => cholesterol (module M00101, partly present)
(1) trans,trans-Farnesyl diphosphate => Presqualene diphosphate. 2 trans,trans-Farnesyl diphosphate <=> Diphosphate + Presqualene diphosphate (R00702, EC 2.5.1.21). Catalysed by farnesyl-diphosphate farnesyltransferase: FDFT1 (103906890).
(2) Presqualene diphosphate => Squalene. Presqualene diphosphate + NADPH + H+ <=> Diphosphate + Squalene + NADP+ (R02872, EC 2.5.1.21). Catalysed by farnesyl-diphosphate farnesyltransferase: FDFT1.
(3) Squalene => (S)-2,3-Epoxysqualene. Squalene + Oxygen + [Reduced NADPH---hemoprotein reductase] <=> (S)-2,3-Epoxysqualene + [Oxidized NADPH---hemoprotein reductase] + H2O (R02874, EC 1.14.14.17). Catalysed by squalene monooxygenase: SQLE (103897248).
(4) (S)-2,3-Epoxysqualene <=> Lanosterol (R03199, EC 5.4.99.7). Catalysed by lanosterol synthase: LSS (103902144).
(5) Lanosterol => 4,4-Dimethyl-5alpha-cholesta-8,14,24-trien-3beta-ol. Lanosterol + 3 [Reduced NADPH---hemoprotein reductase] + 3 Oxygen <=> 4,4-Dimethyl-5alpha-cholesta-8,14,24-trien-3beta-ol + Formate + 3 [Oxidized NADPH---hemoprotein reductase] + 4 H2O (R05640, EC 1.14.14.154). Catalysed by sterol 14alpha-demethylase: 103895930.
(6) 4,4-Dimethyl-5alpha-cholesta-8,14,24-trien-3beta-ol => 14-Demethyllanosterol. 14-Demethyllanosterol + NADP+ <=> 4,4-Dimethyl-5alpha-cholesta-8,14,24-trien-3beta-ol + NADPH + H+ (R05639, EC 1.3.1.70). Catalysed by Delta14-sterol reductase (lamin-B receptor): LBR (103894455).
(7) 14-Demethyllanosterol => 4alpha-Methylzymosterol-4-carboxylate. 14-Demethyllanosterol + 6 Ferrocytochrome b5 + 3 Oxygen + 6 H+ <=> 4alpha-Methylzymosterol-4-carboxylate + 6 Ferricytochrome b5 + 4 H2O (R07509, EC 1.14.18.9). Catalysed by methylsterol monooxygenase: MSMO1 (103893270).
(8) 4alpha-Methylzymosterol-4-carboxylate => 3-Keto-4-methylzymosterol. 4alpha-Methylzymosterol-4-carboxylate + NADP+ <=> 3-Keto-4-methylzymosterol + NADPH + H+ + CO2 (R07494, EC 1.1.1.170). Catalysed by sterol-4alpha-carboxylate 3-dehydrogenase (decarboxylating): NSDHL (103894092).
(9) 3-Keto-4-methylzymosterol => 4alpha-Methylzymosterol. 3-Keto-4-methylzymosterol + NADPH + H+ <=> 4alpha-Methylzymosterol + NADP+ (R07495, EC 1.1.1.270). Catalysed by 17beta-estradiol 17-dehydrogenase / 3beta-hydroxysteroid 3-dehydrogenase: HSD17B7 (103904020).
(10) 4alpha-Methylzymosterol => 4alpha-Carboxy-5alpha-cholesta-8,24-dien-3beta-ol. 4alpha-Methylzymosterol + 6 Ferrocytochrome b5 + 3 Oxygen + 6 H+ <=> 4alpha-Carboxy-5alpha-cholesta-8,24-dien-3beta-ol + 6 Ferricytochrome b5 + 4 H2O (R12403, EC 1.14.18.9). Catalysed by methylsterol monooxygenase: MSMO1.
(11) 4alpha-Carboxy-5alpha-cholesta-8,24-dien-3beta-ol => Zymosterone. 4alpha-Carboxy-5alpha-cholesta-8,24-dien-3beta-ol + NADP+ <=> Zymosterone + NADPH + H+ + CO2 (R12404, EC 1.1.1.170). Catalysed by sterol-4alpha-carboxylate 3-dehydrogenase (decarboxylating): NSDHL.
(12) Zymosterone => Zymosterol. Zymosterone + NADPH + H+ <=> Zymosterol + NADP+ (R12405, EC 1.1.1.270). Catalysed by 17beta-estradiol 17-dehydrogenase / 3beta-hydroxysteroid 3-dehydrogenase: HSD17B7.
(13) Zymosterol <=> 5alpha-Cholest-8-en-3beta-ol. Zymosterol + NADPH + H+ <=> 5alpha-Cholest-8-en-3beta-ol + NADP+ (R07498, EC 1.3.1.72). Catalysed by Delta24-sterol reductase: DHCR24 (103905749).
(14) 5alpha-Cholest-8-en-3beta-ol => Lathosterol. Reaction R03353.
(15) Lathosterol => 7-Dehydrocholesterol. Lathosterol + 2 Ferrocytochrome b5 + Oxygen + 2 H+ <=> 7-Dehydrocholesterol + 2 Ferricytochrome b5 + 2 H2O (R07215, EC 1.14.19.20). Catalysed by Delta7-sterol 5-desaturase: SC5D (103905157).
(16) 7-Dehydrocholesterol => Cholesterol. Cholesterol + NAD+ <=> 7-Dehydrocholesterol + NADH + H+ (R01451, EC 1.3.1.21). Catalysed by 7-dehydrocholesterol reductase: DHCR7 (103904920). Alternatively: Cholesterol + NADP+ <=> 7-Dehydrocholesterol + NADPH + H+ (R01456, EC 1.3.1.21). Catalysed by 7-dehydrocholesterol reductase: DHCR7.

Further reactions
Obtusifoliol => 4alpha-Methyl-5alpha-ergosta-8,14,24(28)-trien-3beta-ol. Obtusifoliol + 3 [Reduced NADPH---hemoprotein reductase] + 3 Oxygen <=> 4alpha-Methyl-5alpha-ergosta-8,14,24(28)-trien-3beta-ol + Formate + 3 [Oxidized NADPH---hemoprotein reductase] + 4 H2O (R05731, EC 1.14.14.154). Catalysed by sterol 14alpha-demethylase: 103895930.
Delta7-Avenasterol => 5-Dehydroavenasterol. Delta7-Avenasterol + 2 Ferrocytochrome b5 + Oxygen + 2 H+ <=> 5-Dehydroavenasterol + 2 Ferricytochrome b5 + 2 H2O (R07486, EC 1.14.19.20). Catalysed by Delta7-sterol 5-desaturase: SC5D.
5-Dehydroavenasterol <=> Isofucosterol (R07487, EC 1.3.1.21). Catalysed by 7-dehydrocholesterol reductase: DHCR7.
Isofucosterol => beta-Sitosterol. Isofucosterol + NADPH + H+ <=> beta-Sitosterol + NADP+ (R07488, EC 1.3.1.-). Catalysed by Delta24-sterol reductase: DHCR24.
Episterol => 5-Dehydroepisterol. Episterol + 2 Ferrocytochrome b5 + Oxygen + 2 H+ <=> 5-Dehydroepisterol + 2 Ferricytochrome b5 + 2 H2O (R07491, EC 1.14.19.20). Catalysed by Delta7-sterol 5-desaturase: SC5D.
5-Dehydroepisterol <=> 24-Methylenecholesterol (R07492, EC 1.3.1.21). Catalysed by 7-dehydrocholesterol reductase: DHCR7.
24-Methylenecholesterol => Campesterol. 24-Methylenecholesterol + NADPH + H+ <=> Campesterol + NADP+ (R07493, EC 1.3.1.-). Catalysed by Delta24-sterol reductase: DHCR24.
Vitamin D3 => Calcidiol. Calcidiol + [Oxidized NADPH---hemoprotein reductase] + H2O <=> Vitamin D3 + [Reduced NADPH---hemoprotein reductase] + Oxygen (R03611, EC 1.14.14.24). Catalysed by vitamin D 25-hydroxylase: 103906838.
Episterol => 5,7,24(28)-Ergostatrienol. Episterol + 2 Ferrocytochrome b5 + Oxygen + 2 H+ <=> 5,7,24(28)-Ergostatrienol + 2 Ferricytochrome b5 + 2 H2O (R07505). Catalysed by Delta7-sterol 5-desaturase: SC5D.
24-Methylenecholesterol => 24-epi-Campesterol. 24-Methylenecholesterol + NADPH + H+ <=> 24-epi-Campesterol + NADP+ (R11096, EC 1.3.1.-). Catalysed by Delta24-sterol reductase: DHCR24.
Lanosterol <=> 24,25-Dihydrolanosterol. Lanosterol + NADPH + H+ <=> 24,25-Dihydrolanosterol + NADP+ (R03689, EC 1.3.1.72). Catalysed by Delta24-sterol reductase: DHCR24.
Lanosterol => 4,4-Dimethyl-5alpha-cholesta-8,14,24-trien-3beta-ol. Lanosterol + 6 Reduced ferredoxin + 6 H+ + 3 Oxygen <=> 4,4-Dimethyl-5alpha-cholesta-8,14,24-trien-3beta-ol + Formate + 6 Oxidized ferredoxin + 4 H2O (R12323, EC 1.14.15.36). Catalysed by sterol 14alpha-demethylase: 103895930.
14-Demethyllanosterol <=> 4,4-Dimethyl-5alpha-cholesta-8-en-3beta-ol. 14-Demethyllanosterol + NADPH + H+ <=> 4,4-Dimethyl-5alpha-cholesta-8-en-3beta-ol + NADP+ (R07499, EC 1.3.1.72). Catalysed by Delta24-sterol reductase: DHCR24.
7-Dehydrodesmosterol <=> 7-Dehydrocholesterol. 7-Dehydrodesmosterol + NADPH + H+ <=> 7-Dehydrocholesterol + NADP+ (R07507, EC 1.3.1.72). Catalysed by Delta24-sterol reductase: DHCR24.
Lathosterol <=> 5alpha-Cholesta-7,24-dien-3beta-ol. Lathosterol + NADP+ <=> 5alpha-Cholesta-7,24-dien-3beta-ol + NADPH + H+ (R05703, EC 1.3.1.72). Catalysed by Delta24-sterol reductase: DHCR24.
Cholesterol <=> Desmosterol. Cholesterol + NADP+ <=> Desmosterol + H+ + NADPH (R01457, EC 1.3.1.72). Catalysed by Delta24-sterol reductase: DHCR24.
Cholesterol <=> Cholesterol ester. Acyl-CoA + Cholesterol <=> CoA + Cholesterol ester (R01461, EC 2.3.1.26). Catalysed by sterol O-acyltransferase: SOAT1 (103896098).
Cholesterol ester => Cholesterol. Cholesterol ester + H2O <=> Cholesterol + Fatty acid (R01462, EC 3.1.1.13). Catalysed by bile salt-stimulated lipase: CEL (103905324).
Calcidiol => Secalciferol. Calcidiol + 2 Reduced adrenal ferredoxin + 2 H+ + Oxygen <=> Secalciferol + 2 Oxidized adrenal ferredoxin + H2O (R09516, EC 1.14.15.16). Catalysed by vitamin D3 24-hydroxylase: 103894637.
Calcitriol => Calcitetrol. Calcitriol + 2 Reduced adrenal ferredoxin + 2 H+ + Oxygen <=> Calcitetrol + 2 Oxidized adrenal ferredoxin + H2O (R09515, EC 1.14.15.16). Catalysed by vitamin D3 24-hydroxylase: 103894637.
